Adenosylcobalamin biosynthesis in Rhodoferax sediminis

Class: Cofactor biosynthesis. Proteins placed by automatic annotation (unreviewed entries).

Sub-pathway: adenosylcobalamin from cob(II)yrinate a,c-diamide
Step 2 of 7: corrinoid adenosyltransferase (EC 2.5.1.17). Genes: cobO (EUB48_08730, A0A515DAB0)
  2 cob(II)yrinate a,c diamide + reduced [electron-transfer flavoprotein] + 2 ATP = 2 adenosylcob(III)yrinate a,c-diamide + 2 triphosphate + oxidized [electron-transfer flavoprotein] + 3 H(+) [RHEA:11528]
  2 cob(II)alamin + reduced [electron-transfer flavoprotein] + 2 ATP = 2 adenosylcob(III)alamin + 2 triphosphate + oxidized [electron-transfer flavoprotein] + 3 H(+) [RHEA:28671]
Step 2 of 7: corrinoid adenosyltransferase (EC 2.5.1.17). Genes: cobO (EUB48_03075, A0A515D7J6)
  2 cob(II)alamin + reduced [electron-transfer flavoprotein] + 2 ATP = 2 adenosylcob(III)alamin + 2 triphosphate + oxidized [electron-transfer flavoprotein] + 3 H(+) [RHEA:28671]
  2 cob(II)yrinate a,c diamide + reduced [electron-transfer flavoprotein] + 2 ATP = 2 adenosylcob(III)yrinate a,c-diamide + 2 triphosphate + oxidized [electron-transfer flavoprotein] + 3 H(+) [RHEA:11528]
Step 5 of 7: adenosylcobinamide-phosphate guanylyltransferase (EC 2.7.7.62); adenosylcobinamide kinase (EC 2.7.1.156). Genes: EUB48_03095 (A0A515D7R4)
  adenosylcob(III)inamide phosphate + GTP + H(+) = adenosylcob(III)inamide-GDP + diphosphate [RHEA:22712]
  adenosylcob(III)inamide + ATP = adenosylcob(III)inamide phosphate + ADP + H(+) [RHEA:15769]
  adenosylcob(III)inamide + GTP = adenosylcob(III)inamide phosphate + GDP + H(+) [RHEA:15765]
Step 7 of 7: adenosylcobinamide-GDP ribazoletransferase (EC 2.7.8.26). Genes: cobS (EUB48_03045, A0A515D7K4)
  alpha-ribazole + adenosylcob(III)inamide-GDP = adenosylcob(III)alamin + GMP + H(+) [RHEA:16049]
  alpha-ribazole 5'-phosphate + adenosylcob(III)inamide-GDP = adenosylcob(III)alamin 5'-phosphate + GMP + H(+) [RHEA:23560]

Not placed at a step:
Other members. Genes: cobQ (EUB48_03055, A0A515D7J8), cobD (EUB48_03065, A0A515D7K1), cobD (EUB48_06335, A0A515D968), cobQ (EUB48_08765, A0A515DAC9)
